Pathway: Quorum sensing - Enterobacter dykesii
KEGG pathway edy02024
Organism: Enterobacter dykesii (Prokaryotes > Bacteria > Enterobacteria > Enterobacter)
Derived from the reference map by orthology, which does not show that the pathway is active here.
Class: Cellular Processes > Cellular community - prokaryotes

Quorum sensing (QS) is a regulatory system that allows bacteria to share information about cell density and adjust gene expression accordingly. All QS bacteria produce and release chemical signal molecules called autoinducers (AIs) that increase in concentration as a function of cell density. The most commonly studied AIs belong to one of the following three categories: acylated homoserine lactones, also referred to as AI-1, used by Gram-negative bacteria; peptide signals, used by Gram-positive bacteria; and AI-2, used by both Gram-negative and Gram-positive bacteria. QS can be divided into at least 4 steps: production of AIs by the bacterial cell; release of AIs, either actively or passively, into the surrounding environment; recognition of AIs by specific receptors; and leading to changes in gene regulation once they exceed a threshold concentration. The processes controlled by QS include virulence, competence, conjugation, antibiotic production, motility, sporulation, and biofilm formation.

Interactions and regulation (reference wiring, genes placed by orthology):
  qseC activates qseB, kdpE and glrR by phosphorylation.
  qseB induces expression of flhD and flhC.
  qseE activates glrR by phosphorylation.
  luxS is linked to R-THMF (relation type not given).
  R-THMF is linked to lsrR (relation type not given).
  lsrR represses expression of lsrA, lsrB, lsrC, lsrD, lsrF, lsrG, lsrK and lsrR.
  F0320_10785 [expI] is linked to F0320_10790 [expR] via N-(3-Oxohexanoyl)-L-homoserine lactone/N-(3-Oxooctanoyl)homoserine lactone.
  F0320_10790 [expR] induces expression of F0320_10785 [expI] and F0320_10790 [expR].
  F0320_10790 [expR] represses expression of F0320_10790 [expR] and rcsA.
  pdeR acts indirectly on F0320_10365 [bapA]/F0320_16635 [bapA].
  crp induces expression of zur.

Genes:
  luxS (F0320_16840): (GenBank) S-ribosylhomocysteine lyase [K07173; EC 4.4.1.21]
  hfq (F0320_01910): (GenBank) RNA chaperone Hfq [K03666]
  F0320_12000: anthranilate synthase component 1 [K01657; EC 4.1.3.27]
  aroG (F0320_06020): (GenBank) 3-deoxy-7-phosphoheptulonate synthase AroG [K01626; EC 2.5.1.54]
  aroH (F0320_08775): (GenBank) 3-deoxy-7-phosphoheptulonate synthase AroH [K01626; EC 2.5.1.54]
  aroF (F0320_16380): (GenBank) 3-deoxy-7-phosphoheptulonate synthase AroF [K01626; EC 2.5.1.54]
  qseC (F0320_18215): (GenBank) quorum sensing histidine kinase QseC [K07645; EC 2.7.13.3]
  qseB (F0320_18210): (GenBank) quorum sensing response regulator transcription factor QseB [K07666]
  qseE (F0320_16145): (GenBank) two component system sensor histidine kinase QseE/GlrK [K07711; EC 2.7.13.3]
  glrR (F0320_16135): (GenBank) two-component system response regulator GlrR [K07715]
  flhD (F0320_13340): (GenBank) flagellar transcriptional regulator FlhD [K02403]
  flhC (F0320_13335): (GenBank) flagellar transcriptional regulator FlhC [K02402]
  kdpE (F0320_05810): (GenBank) two-component system response regulator KdpE [K07667]
  sdiA (F0320_13480): (GenBank) transcriptional regulator SdiA [K07782]
  lsrB (F0320_18655): (GenBank) autoinducer 2 ABC transporter substrate-binding protein LsrB [K10555]
  lsrC (F0320_18665): (GenBank) autoinducer 2 ABC transporter permease LsrC [K10556]
  lsrD (F0320_18660): (GenBank) autoinducer 2 ABC transporter permease LsrD [K10557]
  lsrA (F0320_18670): (GenBank) autoinducer 2 ABC transporter ATP-binding protein LsrA [K10558]
  lsrK (F0320_18680): (GenBank) autoinducer-2 kinase [K11216; EC 2.7.1.189]
  lsrR (F0320_18675): (GenBank) transcriptional regulator LsrR [K11531]
  lsrF (F0320_18650): (GenBank) 3-hydroxy-5-phosphonooxypentane-2,4-dione thiolase [K08321; EC 2.3.1.245]
  lsrG (F0320_18645): (GenBank) (4S)-4-hydroxy-5-phosphonooxypentane-2,3-dione isomerase [K11530; EC 5.3.1.32]
  F0320_11540: ABC transporter substrate-binding protein [K02055]
  F0320_11525: ABC transporter permease [K02053]
  F0320_11530: ABC transporter permease [K02054]
  F0320_11535: ABC transporter ATP-binding protein [K02052]
  livJ (F0320_01250): (GenBank) branched chain amino acid ABC transporter substrate-binding protein LivJ [K01999]
  livK (F0320_01260): (GenBank) high-affinity branched-chain amino acid ABC transporter substrate-binding protein LivK [K01999]
  F0320_11240: branched-chain amino acid ABC transporter substrate-binding protein [K01999]
  F0320_13415: branched-chain amino acid ABC transporter substrate-binding protein [K01999]
  livH (F0320_01265): (GenBank) high-affinity branched-chain amino acid ABC transporter permease LivH [K01997]
  F0320_11220: branched-chain amino acid ABC transporter permease [K01997]
  F0320_13420: branched-chain amino acid ABC transporter permease [K01997]
  F0320_01270: high-affinity branched-chain amino acid ABC transporter permease LivM [K01998]
  F0320_11225: ABC transporter ATP-binding protein [K01998]
  livM (F0320_13425): (GenBank) high-affinity branched-chain amino acid ABC transporter permease LivM [K01998]
  livG (F0320_01275): (GenBank) high-affinity branched-chain amino acid ABC transporter ATP-binding protein LivG [K01995]
  F0320_11230: ABC transporter ATP-binding protein [K01995]
  F0320_13430: ATP-binding cassette domain-containing protein [K01995]
  livF (F0320_01280): (GenBank) high-affinity branched-chain amino acid ABC transporter ATP-binding protein LivF [K01996]
  F0320_11235: ABC transporter ATP-binding protein [K01996]
  F0320_13435: ABC transporter ATP-binding protein [K01996]
  F0320_10785: acyl-homoserine-lactone synthase [K22956; EC 2.3.1.184]
  F0320_10790: LuxR family transcriptional regulator [K19734]
  rcsA (F0320_13645): (GenBank) transcriptional regulator RcsA [K07781]
  pdeR (F0320_11880): (GenBank) cyclic di-GMP phosphodiesterase [K14051; EC 3.1.4.52]
  F0320_10365: Ig-like domain-containing protein [K20276]
  F0320_16635: Ig-like domain-containing protein [K20276]
  fadD (F0320_12860): (GenBank) long-chain-fatty-acid--CoA ligase FadD [K01897; EC 6.2.1.3]
  crp (F0320_19880): (GenBank) cAMP-activated global transcriptional regulator CRP [K10914]
  zur (F0320_01375): (GenBank) zinc uptake transcriptional repressor Zur [K09823]
  ribA (F0320_11925): (GenBank) GTP cyclohydrolase II [K01497; EC 3.5.4.25]
  ribD (F0320_04470): (GenBank) bifunctional diaminohydroxyphosphoribosylaminopyrimidine deaminase/5-amino-6-(5-phosphoribosylamino)uracil reductase RibD [K11752; EC 3.5.4.26, 1.1.1.193]
  F0320_09330: DMT family transporter [K09936]
  F0320_10270: DMT family transporter [K09936]
  F0320_10275: DMT family transporter [K09936]
  F0320_11480: DMT family transporter [K09936]
  F0320_10320: efflux transporter outer membrane subunit [K18139]
  mdtQ (F0320_14545): (GenBank) multidrug resistance outer membrane protein MdtQ [K18139]
  F0320_07305: ABC transporter substrate-binding protein [K15580]
  F0320_11690: peptide ABC transporter substrate-binding protein [K15580]
  oppA (F0320_12250): (GenBank) oligopeptide ABC transporter substrate-binding protein OppA [K15580]
  oppB (F0320_12245): (GenBank) oligopeptide ABC transporter permease OppB [K15581]
  oppC (F0320_12240): (GenBank) oligopeptide ABC transporter permease OppC [K15582]
  F0320_12235: ABC transporter ATP-binding protein [K15583]
  oppF (F0320_12230): (GenBank) murein tripeptide/oligopeptide ABC transporter ATP-binding protein OppF [K10823]
  F0320_03910: ABC transporter substrate-binding protein [K02035]
  F0320_11060: ABC transporter substrate-binding protein [K02035]
  F0320_11140: TIGR04028 family ABC transporter substrate-binding protein [K02035]
  F0320_18095: ABC transporter substrate-binding protein [K02035]
  F0320_03915: ABC transporter permease [K02033]
  F0320_11065: ABC transporter permease [K02033]
  F0320_11145: ABC transporter permease [K02033]
  F0320_18090: ABC transporter permease [K02033]
  F0320_03920: ABC transporter permease [K02034]
  F0320_11070: D,D-dipeptide ABC transporter permease [K02034]
  F0320_11150: ABC transporter permease [K02034]
  F0320_18085: ABC transporter permease [K02034]
  F0320_03900: ABC transporter ATP-binding protein [K02031]
  F0320_11075: ABC transporter ATP-binding protein [K02031]
  F0320_11155: ABC transporter ATP-binding protein [K02031]
  F0320_18080: ABC transporter ATP-binding protein [K02031]
  F0320_03905: ATP-binding cassette domain-containing protein [K02032]
  F0320_11080: ABC transporter ATP-binding protein [K02032]
  F0320_18075: ABC transporter ATP-binding protein [K02032]
  yidC (F0320_21735): (GenBank) membrane protein insertase YidC [K03217]
  secE (F0320_00915): (GenBank) preprotein translocase subunit SecE [K03073]
  secG (F0320_19035): (GenBank) preprotein translocase subunit SecG [K03075]
  secY (F0320_19660): (GenBank) preprotein translocase subunit SecY [K03076]
  yajC (F0320_04430): (GenBank) preprotein translocase subunit YajC [K03210]
  secA (F0320_03335): (GenBank) preprotein translocase subunit SecA [K03070; EC 7.4.2.8]
  ftsY (F0320_01225): (GenBank) signal recognition particle-docking protein FtsY [K03110]
  secB (F0320_00580): (GenBank) protein-export chaperone SecB [K03071]
  ffh (F0320_16435): (GenBank) signal recognition particle protein [K03106; EC 3.6.5.4]
